Organism: Canis familiaris

Inferred computationally, by protein orthology, from the curated human pathway; names of forms and residue numbers follow that pathway's proteins.

Steps:

Step 1. Formation of UPF1:eRF3 complex on mRNA with a premature termination codon and no Exon Junction Complex
Translated mRNA Complex with Premature Termination Codon Not Preceding Exon Junction + UPF1 => UPF1:eRF3 Complex on Translated mRNA
Compartment: cytosol
Where:
  Translated mRNA Complex with Premature Termination Codon Not Preceding Exon Junction = complex of eRF3:GDP, Ghost homologue of tRNA, 80S ribosome, mRNA Complex with a Premature Termination Codon Not Preceding an Exon Junction, ETF1
  eRF3:GDP = complex of GDP, eRF3
  eRF3 = any of GSPT1, GSPT2
  80S ribosome = complex of 40S ribosomal complex, 60S ribosomal complex
  40S ribosomal complex = complex of RPS24 (LOC100855538), RPS16, RPS3A, RPS8, RPS7, RPS15, Ghost homologue of 18S rRNA, Homologues of RPS21, RPS11, RPS25, RPS18, RPS27,RPS27L, RPS2(1-293), RPS9, RPS26, RPS12, RPS23, A0A8I3P446, RPS4X,RPS4Y1,RPS4Y2, RPS19, RPS3, RPS28, RPS14, RPS13, RPS27A(77-156) homologue A0A8I3NUE4, Homologues of RPS6, Homologues of RPS10, RPSA, RPS29, LOC106559461, A0A8I3PTD7, LOC119865194, RPS5
  Homologues of RPS21 = any of RPS21 (LOC119876172), LOC100856611
  RPS27,RPS27L = any of A0A8I3Q4U6, A0A8I3S6U7
  RPS4X,RPS4Y1,RPS4Y2 = any of A0A8I3NM91(2-263), Homologues of RPS4Y1
  Homologues of RPS4Y1 = any of LOC102154781, A0A8I3NM91(1-263), RPS4X
  Homologues of RPS6 = any of RPS6, A0A8I3PIQ0
  Homologues of RPS10 = any of A0A8I3PC62, RPS10
  60S ribosomal complex = complex of RPL34, Homologues of RPL23A, Homologues of RPL32, RPL36, RPL18A, RPL13, RPL12, Ghost homologue of RPL37A, Homologues of RPL15, RPL7A, LOC106558335, RPL28, Homologues of RPL4, RPL22,RPL22L1, RPL7, RPL13A, Homologues of RPL27A, RPL6, RPL3,RPL3L, RPLP2, RPLP0, RPL35, RPL35A, A0A8I3PFZ3, RPL8, RPL10A, RPL14, RPL27, Ghost homologue of 5S rRNA, RPL38, LOC608703, RPL39,RPL39L, A0A8I3RZN9, A0A8I3N6Y5, Ghost homologue of 5.8S rRNA, Ghost homologue of RPL41, RPL24, Ghost homologue of 28S rRNA, RPL36A,RPL36AL, RPL30, LOC119876347, RPL19, RPL23, LOC608750, RPL9, A0A8I3MYT3, RPL18, RPL10,RPL10L, RPLP1, A0A8I3N0Y6
  Homologues of RPL23A = any of A0A8I3MME4, A0A8I3PTV2, A0A8I3Q2V8, LOC106558887
  Homologues of RPL32 = any of A0A8I3N5A6, A0A8I3RZY1, RPL32
  Homologues of RPL15 = any of RPL15
  Homologues of RPL4 = any of LOC119877541, LOC100856765
  RPL22,RPL22L1 = any of RPL22, RPL22L1
  Homologues of RPL27A = any of LOC106559080(2-148), LOC119877482(2-148)
  RPL3,RPL3L = any of RPL3, RPL3L
  RPL39,RPL39L = any of A0A8I3PEN2, Homologues of RPL39L
  Homologues of RPL39L = any of LOC119870509, LOC119873878
  RPL36A,RPL36AL = any of Homologues of RPL36A, Homologues of RPL36AL
  Homologues of RPL36A = any of RPL36AL(2-106), LOC119868317(2-106), RPL36A
  Homologues of RPL36AL = any of LOC100687687, RPL36AL(1-106), LOC102157323, LOC119868317(1-106), LOC610388, LOC102155800, Rpl36a
  RPL10,RPL10L = any of RPL10, RPL10L
  mRNA Complex with a Premature Termination Codon Not Preceding an Exon Junction = complex of PABPC1, EIF4G1, mRNA with premature termination codon not preceding exon junction, Cap Binding Complex (CBC)
  Cap Binding Complex (CBC) = complex of NCBP1, A0A8I3PC57
  UPF1:eRF3 Complex on Translated mRNA = complex of Translated mRNA Complex with Premature Termination Codon Not Preceding Exon Junction, UPF1
References, PMID: 18447585, 21029861, 18256688, 18447580, 18230761, 16622410

Genes (109): A0A8I3MME4, A0A8I3MYT3, A0A8I3N0Y6, A0A8I3N5A6, A0A8I3N6Y5, A0A8I3NM91, A0A8I3NUE4, A0A8I3P446, A0A8I3PC57, A0A8I3PC62, A0A8I3PEN2, A0A8I3PFZ3, A0A8I3PIQ0, A0A8I3PTD7, A0A8I3PTV2, A0A8I3Q2V8, A0A8I3Q4U6, A0A8I3RZN9, A0A8I3RZY1, A0A8I3S6U7, EIF4G1, ETF1, GSPT1, GSPT2, LOC100687687, LOC100855538, LOC100856611, LOC100856765, LOC102154781, LOC102155800, LOC102157323, LOC106558335, LOC106558887, LOC106559080, LOC106559461, LOC119865194, LOC119868317, LOC119870509, LOC119873878, LOC119876172, LOC119876347, LOC119877482, LOC119877541, LOC608703, LOC608750, LOC610388, NCBP1, PABPC1, RPL10, RPL10A, RPL10L, RPL12, RPL13, RPL13A, RPL14, RPL15, RPL18, RPL18A, RPL19, RPL22, RPL22L1, RPL23, RPL24, RPL27, RPL28, RPL3, RPL30, RPL32, RPL34, RPL35, RPL35A, RPL36, RPL36AL, RPL38, RPL3L, RPL6, RPL7, RPL7A, RPL8, RPL9, RPLP0, RPLP1, RPLP2, RPS10, RPS11, RPS12, RPS13, RPS14, RPS15, RPS16, RPS18, RPS19, RPS2, RPS23, RPS25, RPS26, RPS28, RPS29, RPS3, RPS3A, RPS4X, RPS5, RPS6, RPS7, RPS8, RPS9, RPSA, Rpl36a, UPF1

Pathway: Nonsense Mediated Decay (NMD) independent of the Exon Junction Complex (EJC)
Reactome R-CFA-975956

Parent pathway: Nonsense-Mediated Decay (NMD)

References, PMID: 19859661, 18447585, 17671086, 17531985, 20795950, 18256688, 18447580, 19359157, 17352659